Proline biosynthesis in Abyssicoccus albus S31

Genome GCF_001989575.1 (Bacilli); 1 of 4 orthologous groups present.

- ProC, Pyrroline-5-carboxylate reductase (COG0345; EC 1.5.1.2): BVH56_RS07615 (WP_077140865.1, 266 aa)
Not found in this genome: ProB (COG0263), ProA (COG0014), OCDMu (COG2423)
